EMBL GEMs Halanaerobium kushneri ATCC 700103: Starch and sucrose metabolism
Organism: Halanaerobium kushneri ATCC 700103
4 reactions and 5 genes.
The model file names no subsystems; reactions are grouped by the subsystem or pathway that their identifiers have in BiGG, VMH, KEGG or MetaCyc, so a group may be only a fragment of its pathway.

- H2O + Cellobiose -> 2 D-Glucose in the cytosol. Beta-glucosidase (EC 3.2.1.74), encoded by WP_076545535.1 or WP_076545910.1.
- H2O + Maltose 6'-phosphate -> D-Glucose 6-phosphate + D-Glucose in the cytosol. Maltose 6  phosphate glucosidase (EC 3.2.1.122), encoded by WP_076543805.1.
- H2O + Maltose -> 2 D-Glucose in the cytosol. Alpha glucosidase (EC 3.2.1.20), encoded by WP_076545875.1.
- Maltose + Phosphate -> D-Glucose + Beta D Glucose 1 phosphate in the cytosol. Maltose phosphorylase (EC 2.4.1.8), encoded by WP_076545887.1.